L-tyrosine biosynthesis in Streptomyces agglomeratus

Class: Amino-acid biosynthesis. Proteins placed by automatic annotation (unreviewed entries).

Sub-pathway: (4-hydroxyphenyl)pyruvate from prephenate (NAD(+) route)
Step 1 of 1: prephenate dehydrogenase (EC 1.3.1.12). Genes: AS594_27020 (A0A1E5PDI2)
  prephenate + NAD(+) = 3-(4-hydroxyphenyl)pyruvate + CO2 + NADH [RHEA:13869]
